Organism: Triticum aestivum
Source: MapMan bin assignment (PLAZA 5.0)

CAF1 complex (15):
LOC123166025, LOC123104643, LOC123122404, LOC123070380, LOC123147638, LOC123159059, LOC123122426, LOC123104623, LOC123120909, LOC123078839, LOC123061746, LOC123112906, LOC123112892, LOC123113217, LOC123122733

FACT complex (13):
LOC123040911, LOC123043422, LOC123051295, LOC123060408, LOC123060410, LOC123068950, LOC123077475, LOC123115141, LOC123157425, LOC123169008, LOC123180720, LOC123187247, TraesCS7A03G0437500

HIRA complex (12):
- LOC123062942 (ubinuclein-1)
- LOC123056580 (ubinuclein-1)
- LOC123071807 (ubinuclein-1)
- LOC123080129 (ubinuclein-1)
- LOC123090704 (calcineurin-binding protein 1)
- LOC123095716 (calcineurin-binding protein 1)
- LOC123182081 (ubinuclein-1)
- LOC123095591 (protein HIRA)
- LOC123087253 (calcineurin-binding protein 1)
- LOC123090528 (protein HIRA)
- LOC123087394 (protein HIRA)
- LOC123133852 (ubinuclein-1)

Subgroup 4 (6):
LOC123067087, LOC123144502, LOC123182973, TraesCS3A03G0673100, TraesCS3B03G0769900, TraesCS3D03G0614300

Subgroup 5 (12):
- LOC123052913 (protein NASP homolog 1)
- LOC123053834 (uncharacterized LOC123053834)
- LOC123087828 (uncharacterized LOC123087828)
- LOC123090629 (uncharacterized LOC123090629)
- LOC123105394 (uncharacterized LOC123105394)
- LOC123113668 (uncharacterized LOC123113668)
- LOC123114092 (uncharacterized LOC123114092)
- LOC123123582 (uncharacterized LOC123123582)
- TraesCS1B03G0363200
- TraesCS1D03G0272900
- TraesCS2B03G0970700
- TraesCS4B03G0043300

Subgroup 6 (6):
LOC123182812, LOC123065052, LOC123165434, LOC123142563, LOC543230, LOC123149461

Subgroup 7 (5):
LOC123045660, LOC123053535, LOC123127515, LOC123144600, LOC123189423

MapMan bin: Chromatin organisation > histone chaperone activities
Identifier: 12.2
Parent bin: Chromatin organisation
Child terms with annotated genes: Chromatin organisation > histone chaperone activities > CAF1 histone chaperone complex (15); Chromatin organisation > histone chaperone activities > FACT histone chaperone complex (13); Chromatin organisation > histone chaperone activities > HIRA histone chaperone complex (12); Chromatin organisation > histone chaperone activities > histone chaperone (ASF1) (6); Chromatin organisation > histone chaperone activities > histone chaperone (NASP) (12); Chromatin organisation > histone chaperone activities > histone chaperone (NAP) (6); Chromatin organisation > histone chaperone activities > histone chaperone (NRP) (5)
